Organism: Asparagus officinalis
Source: MapMan bin assignment (PLAZA 5.0)

Genes assigned to this bin (4):
evm.TU.AsparagusV1_07.1621.V1.1, evm.TU.AsparagusV1_02.1854.V1.1, evm.TU.AsparagusV1_03.1793.V1.1, evm.TU.AsparagusV1_02.1855.V1.1

MapMan bin: Multi-process regulation > circadian clock system > evening element regulation > transcriptional co-activator (LNK)
Identifier: 27.1.6.1
Parent bin: Multi-process regulation > circadian clock system > evening element regulation
